DNA replication - Leclercia adecarboxylata
KEGG pathway lax03030
Organism: Leclercia adecarboxylata (Prokaryotes > Bacteria > Enterobacteria > Leclercia)
Derived from the reference map by orthology, which does not show that the pathway is active here.
Class: Genetic Information Processing > Replication and repair

Genes
* APT61_08665: DNA polymerase III subunit theta [K02345; EC 2.7.7.7]
* APT61_18025: DNA polymerase III subunit epsilon [K02342; EC 2.7.7.7]
* dnaE (APT61_18185): DNA polymerase III subunit alpha [K02337; EC 2.7.7.7]
* APT61_17130: DNA polymerase III subunit gamma/tau [K02343; EC 2.7.7.7]
* APT61_13955: DNA polymerase III subunit delta' [K02341; EC 2.7.7.7]
* holA (APT61_16395): DNA polymerase III subunit delta [K02340; EC 2.7.7.7]
* APT61_19200: DNA polymerase III subunit psi [K02344; EC 2.7.7.7]
* APT61_02585: DNA polymerase III subunit chi [K02339; EC 2.7.7.7]
* APT61_22080: DNA polymerase III subunit beta [K02338; EC 2.7.7.7]
* APT61_20900: replicative DNA helicase [K02314; EC 5.6.2.3]
* dnaG (APT61_03445): DNA primase [K02316; EC 2.7.7.101]
* APT61_13370: single-stranded DNA-binding protein [K03111]
* APT61_20865: single-stranded DNA-binding protein [K03111]
* APT61_18030: ribonuclease H [K03469; EC 3.1.26.4]
* rnhB (APT61_18190): ribonuclease HII [K03470; EC 3.1.26.4]
* APT61_00150: DNA polymerase I [K02335; EC 2.7.7.7]
* ligA (APT61_06365): DNA ligase (NAD(+)) LigA [K01972; EC 6.5.1.2]
* ligB (APT61_21730): aromatic ring-opening dioxygenase LigB [K01972; EC 6.5.1.2]
